A KEGG organism pathway
Organism: Desulfurella acetivorans (Prokaryotes > Bacteria > Campylobacterota > Desulfurella)
Derived from the reference map by orthology, which does not show that the pathway is active here.

## Reaction sequence 1
Step 1: Phosphatidate => CDP-diacylglycerol. CTP + Phosphatidate <=> Diphosphate + CDP-diacylglycerol (R01799, EC 2.7.7.41). Catalysed by phosphatidate cytidylyltransferase: DESACE_05315.
Step 2: CDP-diacylglycerol => Phosphatidylserine. CDP-diacylglycerol + L-Serine <=> CMP + Phosphatidylserine (R01800, EC 2.7.8.8). Catalysed by CDP-diacylglycerol---serine O-phosphatidyltransferase: DESACE_01390.
Step 3: Phosphatidylserine => Phosphatidylethanolamine. Phosphatidylserine <=> Phosphatidylethanolamine + CO2 (R02055, EC 4.1.1.65). Catalysed by phosphatidylserine decarboxylase: DESACE_01395.

## Further reactions
  sn-Glycerol 3-phosphate <=> Glycerone phosphate. sn-Glycerol 3-phosphate + NAD+ <=> Glycerone phosphate + NADH + H+ (R00842, EC 1.1.1.94). Catalysed by glycerol-3-phosphate dehydrogenase (NAD(P)+): DESACE_00565.
  1-Acyl-sn-glycerol 3-phosphate => Phosphatidate. Phosphatidate + CoA <=> 1-Acyl-sn-glycerol 3-phosphate + Acyl-CoA (R02241, EC 2.3.1.51). Catalysed by 1-acyl-sn-glycerol-3-phosphate acyltransferase: DESACE_02945.
  sn-Glycerol 3-phosphate <=> Glycerone phosphate. sn-Glycerol 3-phosphate + NADP+ <=> Glycerone phosphate + NADPH + H+ (R00844, EC 1.1.1.94). Catalysed by glycerol-3-phosphate dehydrogenase (NAD(P)+): DESACE_00565.
  sn-Glycerol 3-phosphate => 1-Acyl-sn-glycerol 3-phosphate. Acyl phosphate + sn-Glycerol 3-phosphate <=> 1-Acyl-sn-glycerol 3-phosphate + Orthophosphate (R12241, EC 2.3.1.275). Catalysed by acyl phosphate:glycerol-3-phosphate acyltransferase: DESACE_03215.
  CDP-diacylglycerol => Phosphatidylglycerophosphate. CDP-diacylglycerol + sn-Glycerol 3-phosphate <=> CMP + Phosphatidylglycerophosphate (R01801, EC 2.7.8.5). Catalysed by CDP-diacylglycerol---glycerol-3-phosphate 3-phosphatidyltransferase: DESACE_05285.
  Phosphatidylglycerophosphate => Phosphatidylglycerol. Phosphatidylglycerophosphate + H2O <=> Phosphatidylglycerol + Orthophosphate (R02029, EC 3.1.3.27). Catalysed by phosphatidylglycerophosphatase A: DESACE_07360.
  CDP-diacylglycerol + Phosphatidylglycerol => Cardiolipin. Phosphatidylglycerol + CDP-diacylglycerol <=> Cardiolipin + CMP (R02030, EC 2.7.8.41). Catalysed by cardiolipin synthase (CMP-forming): DESACE_00750.

The pathway described above: Glycerophospholipid metabolism - Desulfurella acetivorans
KEGG pathway dav00564
Class: Metabolism > Lipid metabolism

## Modules complete in this genome
  Phosphatidylethanolamine (PE) biosynthesis, PA => PS => PE (M00093)
